EMBL GEMs Dysgonomonas gadei ATCC BAA 286: Fatty acid activation
Organism: Dysgonomonas gadei ATCC BAA 286
4 reactions and 1 gene.
The model file names no subsystems; reactions are grouped by the subsystem or pathway that their identifiers have in BiGG, VMH, KEGG or MetaCyc, so a group may be only a fragment of its pathway.

reaction | equation | compartment | EC | gene rule | PMID
FACOAL160: Fatty acid  CoA ligase  hexadecanoate | ATP + CoA + Hexadecanoate (n-C16:0) -> AMP + Palmitoyl-CoA (n-C16:0CoA) + Diphosphate | cytosol | 6.2.1.3 | WP_006799502.1 | -
FACOAL161: Fatty acid  CoA ligase  hexadecenoate | ATP + CoA + Hexadecenoate (n-C16:1) -> AMP + Hexadecenoyl-CoA (n-C16:1CoA) + Diphosphate | cytosol | - | WP_006799502.1 | -
FACOAL180: Fatty acid  CoA ligase  octadecanoate | ATP + CoA + Octadecanoate (n-C18:0) -> AMP + Diphosphate + Stearoyl-CoA (n-C18:0CoA) | cytosol | 6.2.1.3 | WP_006799502.1 | -
FACOAL181: Fatty acid  CoA ligase  octadecenoate | ATP + CoA + Octadecenoate (n-C18:1) -> AMP + Octadecenoyl-CoA (n-C18:1CoA) + Diphosphate | cytosol | - | WP_006799502.1 | -